MapMan bin: Enzyme classification > EC_1 oxidoreductases > EC_1.18 oxidoreductase acting on iron-sulfur protein as donor
Species: Coffea canephora
Database: MapMan bin assignment (PLAZA 5.0)
Identifier: 50.1.17
Parent bin: Enzyme classification > EC_1 oxidoreductases

Genes assigned to this bin (1):
- Cc09_g08000
